Organism: Marchantia polymorpha
Source: MapMan bin assignment (PLAZA 5.0)

Subgroup 1 (1):
Mapoly0070s0050

Subgroup 2 (1):
Mapoly0021s0071

MapMan bin: Protein homeostasis > ubiquitin-proteasome system > ubiquitin-fold protein deconjugation > ubiquitin deconjugation > UCH deubiquitinase activities
Identifier: 19.2.3.1.3
Parent bin: Protein homeostasis > ubiquitin-proteasome system > ubiquitin-fold protein deconjugation > ubiquitin deconjugation
Child terms with annotated genes: Protein homeostasis > ubiquitin-proteasome system > ubiquitin-fold protein deconjugation > ubiquitin deconjugation > UCH deubiquitinase activities > deubiquitinase (UCH1/2) (1); Protein homeostasis > ubiquitin-proteasome system > ubiquitin-fold protein deconjugation > ubiquitin deconjugation > UCH deubiquitinase activities > deubiquitinase (UCH3) (1)
